Arginine and proline metabolism in Isoptericola dokdonensis DS 3
Subsystem of EMBL GEMs Isoptericola dokdonensis DS 3, a genome-scale metabolic model of Isoptericola dokdonensis DS 3. It holds 23 reactions and 23 genes.
The model file names no subsystems; reactions are grouped by the subsystem or pathway that their identifiers have in BiGG, VMH, KEGG or MetaCyc, so a group may be only a fragment of its pathway.

reaction | equation | compartment | EC | gene rule | PMID
ACODA: Acetylornithine deacetylase | N2-Acetyl-L-ornithine + H2O => Acetate + Ornithine | cytosol | 3.5.1.16 | WP_068204888.1 | -
OCBT: Ornithine carbamoyltransferase | Carbamoyl phosphate + Ornithine <=> L-Citrulline + H+ + Phosphate | cytosol | 2.1.3.3 | WP_068201691.1 | -
ARGSS: Argininosuccinate synthase | L-Aspartate + ATP + L-Citrulline => AMP + N(omega)-(L-Arginino)succinate + H+ + Diphosphate | cytosol | 6.3.4.5 | WP_068201689.1 | -
ARGSL: Argininosuccinate lyase | N(omega)-(L-Arginino)succinate <=> L-Arginine + Fumarate | cytosol | 4.3.2.1 | WP_068201688.1 | -
ORNCD: Ornithine cyclodeaminase | Ornithine => Ammonium + L-Proline | cytosol | 4.3.1.12 | WP_068202631.1 or WP_068203344.1 | -
PROD2: Proline dehydrogenase | FAD + L-Proline => 1-Pyrroline-5-carboxylate + FADH2 + H+ | cytosol | 1.5.99.8 | WP_068204199.1 | -
P5CD: 1-pyrroline-5-carboxylate dehydrogenase | 1-Pyrroline-5-carboxylate + 2 H2O + NAD+ => L-Glutamate + H+ + NADH | cytosol | 1.5.1.12 | WP_068204199.1 | -
ACGS: N-acetylglutamate synthase | Acetyl-CoA + L-Glutamate => N-Acetyl-L-glutamate + CoA + H+ | cytosol | 2.3.1.1 | WP_068201694.1 or WP_068202625.1 | -
ACGK: Acetylglutamate kinase | N-Acetyl-L-glutamate + ATP => N-Acetyl-L-glutamyl 5-phosphate + ADP | cytosol | 2.7.2.8 | WP_068201693.1 | -
AGPR: N-acetyl-g-glutamyl-phosphate reductase | N-Acetyl-L-glutamate 5-semialdehyde + NADP+ + Phosphate <=> N-Acetyl-L-glutamyl 5-phosphate + H+ + NADPH | cytosol | 1.2.1.38 | WP_068201695.1 | -
ACOTA: Acetylornithine transaminase | N2-Acetyl-L-ornithine + 2-Oxoglutarate <=> N-Acetyl-L-glutamate 5-semialdehyde + L-Glutamate | cytosol | 2.6.1.11 | WP_068201692.1 | -
NACODA: N-acetylornithine deacetylase | N-Acetyl-L-glutamate 5-semialdehyde + H2O => Acetate + L-Glutamate 5-semialdehyde | cytosol | - | WP_068204888.1 | -
G5SADs: L-glutamate 5-semialdehyde dehydratase (spontaneous) | L-Glutamate 5-semialdehyde => 1-Pyrroline-5-carboxylate + H+ + H2O | cytosol | - | none (spontaneous) | -
P5CR: Pyrroline-5-carboxylate reductase | 1-Pyrroline-5-carboxylate + 2 H+ + NADPH => NADP+ + L-Proline | cytosol | 1.5.1.2 | WP_068205146.1 | -
GLU5K: Glutamate 5-kinase | ATP + L-Glutamate => ADP + L-Glutamate 5-phosphate | cytosol | 2.7.2.11 | WP_068200399.1 | -
G5SD: Glutamate-5-semialdehyde dehydrogenase | L-Glutamate 5-phosphate + H+ + NADPH => L-Glutamate 5-semialdehyde + NADP+ + Phosphate | cytosol | 1.2.1.41 | WP_083972741.1 | -
G5SD2: Glutamate 5 semialdehyde dehydrogenase | L-Glutamate 5-phosphate + H+ + NADH => L-Glutamate 5-semialdehyde + NAD+ + Phosphate | cytosol | 1.2.1.41 | WP_083972741.1 | -
AMPTASEPG: Aminopeptidase (pro-gly) | H2O + L-Prolinylglycine => Glycine + L-Proline | cytosol | - | WP_068200749.1 | -
CBPS: Carbamoyl-phosphate synthase (glutamine-hydrolysing) | 2 ATP + L-Glutamine + H2O + Bicarbonate => 2 ADP + Carbamoyl phosphate + L-Glutamate + 2 H+ + Phosphate | cytosol | 6.3.5.5 | WP_068201142.1 or WP_068201144.1 | -
PTRCTA: Putrescine Transaminase | 2-Oxoglutarate + Putrescine => 4-Aminobutanal + L-Glutamate | cytosol | 2.6.1.82 | - | -
ABUTD: Aminobutyraldehyde dehydrogenase | 4-Aminobutanal + H2O + NAD+ => 4-Aminobutanoate + 2 H+ + NADH | cytosol | 1.2.1.3 | WP_068203358.1 | -
SSALx: Succinate-semialdehyde dehydrogenase (NAD) | H2O + NAD+ + Succinic semialdehyde => 2 H+ + NADH + Succinate | cytosol | 1.2.1.24 | WP_068200427.1 or WP_068203200.1 or (WP_068200427.1 and WP_068202468.1) | -
SSALy: Succinate-semialdehyde dehydrogenase (NADP) | H2O + NADP+ + Succinic semialdehyde => 2 H+ + NADPH + Succinate | cytosol | 1.2.1.79 | WP_068200427.1 or WP_068201856.1 or WP_068202468.1 or WP_068203200.1 or (WP_068200427.1 and WP_068202468.1) | -

Genes: WP_068203358.1, WP_068201693.1, WP_068201694.1, WP_068202625.1, WP_068204888.1, WP_068201692.1, WP_068201695.1, WP_068200749.1, WP_068201688.1, WP_068201689.1, WP_068201142.1, WP_068201144.1, WP_083972741.1, WP_068200399.1, WP_068201691.1, WP_068202631.1, WP_068203344.1, WP_068204199.1, WP_068205146.1, WP_068200427.1, WP_068203200.1, WP_068202468.1, WP_068201856.1